Organism: Mycobacterium numidiamassiliense. Proteins placed by automatic annotation (unreviewed entries).

Member: glycerol-3-phosphate dehydrogenase [NAD(P)(+)] (EC 1.1.1.94); glycerol-3-phosphate dehydrogenase (NAD(+)) (EC 1.1.1.8). Genes: gpsA (MNAB215_76, A0A2U3P2B8), gpsA (MNAB215_927, A0A2U3P4P8)
  sn-glycerol 3-phosphate + NAD(+) = dihydroxyacetone phosphate + NADH + H(+) [RHEA:11092]
  sn-glycerol 3-phosphate + NADP(+) = dihydroxyacetone phosphate + NADPH + H(+) [RHEA:11096]

Pathway: glycerophospholipid metabolism (membrane lipid metabolism) in Mycobacterium numidiamassiliense.
